# Propanoate metabolism - Rothia aeria
KEGG pathway raj00640
Organism: Rothia aeria (Prokaryotes > Bacteria > Actinomycetota > Rothia)
Projected from a reference pathway through KEGG orthologs, so not all of it need apply to this organism.
Class: Metabolism > Carbohydrate metabolism

## Reactions
  Propanoyl-CoA => (S)-Methylmalonyl-CoA. ATP + Propanoyl-CoA + HCO3- <=> ADP + Orthophosphate + (S)-Methylmalonyl-CoA (R01859, EC 6.4.1.3). Catalysed by acetyl-CoA/propionyl-CoA/long-chain acyl-CoA carboxylase, biotin carboxylase, biotin carboxyl carrier protein: RA11412_1161; propionyl-CoA/long-chain acyl-CoA carboxylase carboxyl transferase subunit: RA11412_1172.
  Propanoyl-CoA <=> Propionyladenylate. Propionyladenylate + CoA <=> AMP + Propanoyl-CoA (R00926, EC 6.2.1.1). Catalysed by acetyl-CoA synthetase: RA11412_0775.
  Propionyladenylate <=> Propanoate. ATP + Propanoate <=> Diphosphate + Propionyladenylate (R01354, EC 6.2.1.1). Catalysed by acetyl-CoA synthetase: RA11412_0775.
  Propanoyl phosphate <=> Propanoyl-CoA. Propanoyl-CoA + Orthophosphate <=> Propanoyl phosphate + CoA (R00921, EC 2.3.1.8). Catalysed by phosphate acetyltransferase: RA11412_0669.
  Thiamin diphosphate + 2-Oxobutanoate => 2-(alpha-Hydroxypropyl)thiamine diphosphate. 2-Oxobutanoate + Thiamin diphosphate <=> 2-(alpha-Hydroxypropyl)thiamine diphosphate + CO2 (R10996, EC 1.2.4.4). Catalysed by 2-oxoisovalerate dehydrogenase E1 component subunit alpha: RA11412_0194, RA11412_0195; 2-oxoisovalerate dehydrogenase E1 component subunit beta: RA11412_0193.
  2-(alpha-Hydroxypropyl)thiamine diphosphate + Enzyme N6-(lipoyl)lysine <=> Enzyme N6-(S-propyldihydrolipoyl)lysine + Thiamin diphosphate (R10997, EC 1.2.4.4). Catalysed by 2-oxoisovalerate dehydrogenase E1 component subunit alpha: RA11412_0194, RA11412_0195; 2-oxoisovalerate dehydrogenase E1 component subunit beta: RA11412_0193.
  Enzyme N6-(S-propyldihydrolipoyl)lysine => Enzyme N6-(dihydrolipoyl)lysine + Propanoyl-CoA. Propanoyl-CoA + Enzyme N6-(dihydrolipoyl)lysine <=> CoA + Enzyme N6-(S-propyldihydrolipoyl)lysine (R10998, EC 2.3.1.168). Catalysed by 2-oxoisovalerate dehydrogenase E2 component (dihydrolipoyl transacylase): RA11412_0191.
  Enzyme N6-(dihydrolipoyl)lysine => Enzyme N6-(lipoyl)lysine. Enzyme N6-(dihydrolipoyl)lysine + NAD+ <=> Enzyme N6-(lipoyl)lysine + NADH + H+ (R07618, EC 1.8.1.4). Catalysed by dihydrolipoyl dehydrogenase: RA11412_2234.
  Propanoate <=> Propanoyl phosphate. ATP + Propanoate <=> ADP + Propanoyl phosphate (R01353, EC 2.7.2.1). Catalysed by acetate kinase: RA11412_0584.
  beta-Alanine <=> 3-Oxopropanoate. beta-Alanine + 2-Oxoglutarate <=> 3-Oxopropanoate + L-Glutamate (R00908, EC 2.6.1.19). Catalysed by 4-aminobutyrate aminotransferase / (S)-3-amino-2-methylpropionate transaminase / 5-aminovalerate transaminase: RA11412_1819.
  Acetyl-CoA => Malonyl-CoA. ATP + Acetyl-CoA + HCO3- <=> ADP + Orthophosphate + Malonyl-CoA (R00742, EC 6.4.1.2). Catalysed by acetyl-CoA/propionyl-CoA/long-chain acyl-CoA carboxylase, biotin carboxylase, biotin carboxyl carrier protein: RA11412_1161.
  Succinate <=> Succinyl-CoA. ATP + Succinate + CoA <=> ADP + Orthophosphate + Succinyl-CoA (R00405, EC 6.2.1.5). Catalysed by succinyl-CoA synthetase alpha subunit: RA11412_0106; succinyl-CoA synthetase beta subunit: RA11412_0107.
  2-Hydroxybutanoic acid <=> 2-Oxobutanoate. 2-Hydroxybutanoic acid + NAD+ <=> 2-Oxobutanoate + NADH + H+ (R01000, EC 1.1.1.27). Catalysed by L-lactate dehydrogenase: RA11412_1794.
